Organism: Carica papaya
Source: PlantRegMap (part 2 of 2)
Method: promoter motif matches that lie in conserved elements or pass the FunTFBS conservation filter

Targets with a motif in a conserved element, continued:
evm.TU.supercontig_19.197, evm.TU.supercontig_99.60, evm.TU.supercontig_7.155, evm.TU.supercontig_130.1, evm.TU.supercontig_81.49, evm.TU.supercontig_85.16, evm.TU.supercontig_18.167, evm.TU.supercontig_81.103, evm.TU.supercontig_157.35, evm.TU.supercontig_86.74, evm.TU.supercontig_106.69, evm.TU.supercontig_34.222, evm.TU.supercontig_12.28, evm.TU.supercontig_195.12, evm.TU.supercontig_48.134, evm.TU.supercontig_83.44, evm.TU.supercontig_106.24, evm.TU.supercontig_55.83, evm.TU.supercontig_6.145, evm.TU.supercontig_3.110, evm.TU.supercontig_48.177, evm.TU.supercontig_85.104, evm.TU.supercontig_20.46, evm.TU.supercontig_36.195, evm.TU.supercontig_106.71,
evm.TU.supercontig_427.3, evm.TU.supercontig_173.12, evm.TU.supercontig_142.54, evm.TU.supercontig_51.81, evm.TU.supercontig_1383.1, evm.TU.supercontig_92.90, evm.TU.supercontig_1.151, evm.TU.supercontig_8.268, evm.TU.supercontig_327.8, evm.TU.supercontig_27.99, evm.TU.supercontig_14.52, evm.TU.supercontig_123.34, evm.TU.supercontig_169.43, evm.TU.supercontig_9.210, evm.TU.supercontig_9.123, evm.TU.supercontig_300.5, evm.TU.supercontig_198.4, evm.TU.supercontig_1919.1, evm.TU.supercontig_6.183, evm.TU.supercontig_37.119, evm.TU.supercontig_9.103, evm.TU.supercontig_209.1, evm.TU.supercontig_468.2, evm.TU.supercontig_170.49, evm.TU.supercontig_6.169,
evm.TU.supercontig_137.10, evm.TU.supercontig_50.43, evm.TU.supercontig_87.13, evm.TU.supercontig_84.31, evm.TU.supercontig_17.32, evm.TU.supercontig_4.78, evm.TU.supercontig_50.17, evm.TU.supercontig_20.41, evm.TU.supercontig_1.158, evm.TU.supercontig_34.35, evm.TU.supercontig_170.29, evm.TU.supercontig_37.127, evm.TU.supercontig_403.2, evm.TU.supercontig_48.154, evm.TU.supercontig_178.9, evm.TU.supercontig_200.25, evm.TU.supercontig_37.196, evm.TU.supercontig_64.43, evm.TU.supercontig_48.115, evm.TU.supercontig_9.231, evm.TU.supercontig_1.336, evm.TU.supercontig_16.86, evm.TU.supercontig_18.118, evm.TU.supercontig_501.2, evm.TU.supercontig_33.154,
evm.TU.supercontig_79.25, evm.TU.supercontig_9.49, evm.TU.supercontig_80.94, evm.TU.supercontig_107.106, evm.TU.supercontig_3.383, evm.TU.supercontig_95.47, evm.TU.supercontig_332.3, evm.TU.supercontig_173.6, evm.TU.supercontig_57.55, evm.TU.supercontig_3.255, evm.TU.supercontig_700.1, evm.TU.supercontig_211.27, evm.TU.supercontig_23.38, evm.TU.supercontig_130.41, evm.TU.supercontig_1.96, evm.TU.supercontig_59.128, evm.TU.supercontig_3.349, evm.TU.supercontig_85.72, gevm.TU.contig_27553.1, evm.TU.supercontig_2.79, evm.TU.supercontig_77.61, evm.TU.supercontig_1.303, evm.TU.supercontig_44.10, evm.TU.supercontig_95.24, evm.TU.supercontig_37.128,
evm.TU.supercontig_37.199, evm.TU.supercontig_48.8, evm.TU.supercontig_26.204, evm.TU.supercontig_37.134, evm.TU.supercontig_30.54, evm.TU.supercontig_47.52, evm.TU.supercontig_6.307, evm.TU.supercontig_14.153, evm.TU.supercontig_13.116, evm.TU.supercontig_67.14, evm.TU.supercontig_6.247, evm.TU.supercontig_91.30, evm.TU.supercontig_246.3, evm.TU.supercontig_93.16, evm.TU.supercontig_16.196, evm.TU.supercontig_55.158, evm.TU.supercontig_3.120, evm.TU.supercontig_23.55, evm.TU.supercontig_9.165, evm.TU.supercontig_60.76, evm.TU.supercontig_139.17, evm.TU.supercontig_125.39, evm.TU.supercontig_183.30, evm.TU.supercontig_194.1, evm.TU.supercontig_9.17,
evm.TU.supercontig_9.48, evm.TU.supercontig_14.218, evm.TU.supercontig_112.28, evm.TU.supercontig_14.98, evm.TU.supercontig_11.21, evm.TU.supercontig_179.42, evm.TU.supercontig_110.2, evm.TU.supercontig_22.75, evm.TU.supercontig_42.67, evm.TU.supercontig_122.44, evm.TU.supercontig_18.116, evm.TU.supercontig_48.110, evm.TU.supercontig_73.30, evm.TU.supercontig_1.63, evm.TU.supercontig_5.40, evm.TU.supercontig_5.313, evm.TU.supercontig_44.49, evm.TU.supercontig_110.6, evm.TU.supercontig_36.22, evm.TU.supercontig_58.44, evm.TU.supercontig_21.229, evm.TU.supercontig_39.74, evm.TU.supercontig_7.125, evm.TU.supercontig_34.64, evm.TU.supercontig_1288.2,
evm.TU.supercontig_10.61, evm.TU.supercontig_69.9, evm.TU.supercontig_109.43, evm.TU.supercontig_112.14, evm.TU.supercontig_37.90, evm.TU.supercontig_95.60, evm.TU.supercontig_84.114, evm.TU.supercontig_175.29, evm.TU.supercontig_5.123, evm.TU.supercontig_65.118, evm.TU.supercontig_1.205, evm.TU.supercontig_178.6, evm.TU.supercontig_9.176, evm.TU.supercontig_190.25, evm.TU.supercontig_5.285, evm.TU.supercontig_157.28, evm.TU.supercontig_12.233, evm.TU.supercontig_62.152, evm.TU.supercontig_1598.1, evm.TU.supercontig_108.2, evm.TU.supercontig_163.23, evm.TU.supercontig_52.87, evm.TU.supercontig_3.154, evm.TU.supercontig_16.184, evm.TU.supercontig_116.82,
evm.TU.supercontig_52.97, evm.TU.supercontig_56.62, evm.TU.supercontig_286.3, evm.TU.supercontig_27.44, evm.TU.supercontig_557.1, evm.TU.supercontig_42.182, evm.TU.supercontig_26.233, evm.TU.supercontig_23.30, evm.TU.supercontig_7.134, evm.TU.supercontig_46.36, evm.TU.supercontig_3.508, evm.TU.supercontig_36.133, evm.TU.supercontig_65.158, evm.TU.supercontig_544.3, evm.TU.supercontig_1351.1, evm.TU.supercontig_340.4, evm.TU.supercontig_5.222, evm.TU.supercontig_106.84, evm.TU.supercontig_65.26, evm.TU.supercontig_139.80, evm.TU.supercontig_19.264, evm.TU.supercontig_25.89, evm.TU.supercontig_117.14, evm.TU.supercontig_212.3, evm.TU.supercontig_107.76,
evm.TU.supercontig_48.155, evm.TU.supercontig_209.20, evm.TU.supercontig_2.168, evm.TU.supercontig_151.13, evm.TU.supercontig_150.38, evm.TU.supercontig_2.295, evm.TU.supercontig_2.118, evm.TU.supercontig_2.39, evm.TU.supercontig_150.53, evm.TU.supercontig_49.105, evm.TU.supercontig_114.51, evm.TU.supercontig_113.64, evm.TU.supercontig_125.14, evm.TU.supercontig_16.174, evm.TU.supercontig_1160.1, evm.TU.supercontig_48.107, evm.TU.supercontig_78.23, evm.TU.supercontig_535.2, evm.TU.supercontig_18.56, evm.TU.supercontig_53.138, evm.TU.supercontig_2.47, evm.TU.supercontig_183.28, evm.TU.supercontig_227.11, evm.TU.supercontig_21.147, evm.TU.supercontig_18.34,
evm.TU.supercontig_166.10, evm.TU.supercontig_199.17, evm.TU.supercontig_37.4, evm.TU.supercontig_14.54, evm.TU.supercontig_70.56, evm.TU.supercontig_2485.2, evm.TU.supercontig_44.19, evm.TU.supercontig_81.163, evm.TU.supercontig_197.16, evm.TU.supercontig_23.79, evm.TU.supercontig_2.241, evm.TU.supercontig_53.66, evm.TU.supercontig_58.95, evm.TU.supercontig_146.20, evm.TU.supercontig_7.111, evm.TU.supercontig_1288.1, evm.TU.supercontig_53.23, evm.TU.supercontig_589.1, evm.TU.supercontig_142.27, evm.TU.supercontig_125.54, evm.TU.supercontig_131.49, evm.TU.supercontig_131.86, evm.TU.supercontig_21.118, evm.TU.supercontig_17.76, evm.TU.supercontig_1.408,
evm.TU.supercontig_128.50, evm.TU.supercontig_6.197, evm.TU.supercontig_23.66, evm.TU.supercontig_3.248, evm.TU.supercontig_37.194, evm.TU.supercontig_39.53, evm.TU.supercontig_9.124, evm.TU.supercontig_450.5, evm.TU.supercontig_0.125, evm.TU.supercontig_60.30, evm.TU.supercontig_85.46, evm.TU.supercontig_33.18, evm.TU.supercontig_490.1, evm.TU.supercontig_27.10, evm.TU.supercontig_114.15, evm.TU.supercontig_107.112, evm.TU.supercontig_75.112, evm.TU.supercontig_5.239, evm.TU.supercontig_4.119, evm.TU.supercontig_62.143, evm.TU.supercontig_130.35, evm.TU.supercontig_29.89, evm.TU.supercontig_52.108, evm.TU.supercontig_40.23, evm.TU.supercontig_48.150,
evm.TU.supercontig_33.20, gevm.TU.contig_30463.2, evm.TU.supercontig_8.112, evm.TU.supercontig_64.55, evm.TU.supercontig_107.100, evm.TU.supercontig_1.26, evm.TU.supercontig_1652.3, evm.TU.contig_29749, evm.TU.supercontig_301.7, evm.TU.supercontig_29.179, evm.TU.supercontig_26.49, evm.TU.supercontig_55.7, evm.TU.supercontig_8.236, evm.TU.supercontig_37.141, evm.TU.supercontig_108.74, evm.TU.supercontig_220.14, evm.TU.supercontig_36.203, evm.TU.supercontig_106.100, evm.TU.supercontig_69.75, evm.TU.supercontig_8.184, evm.TU.supercontig_13.298, evm.TU.supercontig_118.6, evm.TU.supercontig_9.104, evm.TU.supercontig_652.4, evm.TU.supercontig_21.44,
evm.TU.supercontig_104.7, evm.TU.supercontig_1805.1, evm.TU.supercontig_101.4, evm.TU.supercontig_85.10, evm.TU.supercontig_7.15, evm.TU.supercontig_20.159, evm.TU.supercontig_92.93, evm.TU.supercontig_5.284, evm.TU.supercontig_35.15, evm.TU.supercontig_21.97, evm.TU.supercontig_55.100, evm.TU.supercontig_162.26, evm.TU.supercontig_119.29, evm.TU.supercontig_3.429, evm.TU.supercontig_195.15, evm.TU.supercontig_11.127, evm.TU.supercontig_11.60, evm.TU.supercontig_85.102, evm.TU.supercontig_59.101, evm.TU.supercontig_19.167, evm.TU.supercontig_95.64, evm.TU.supercontig_0.65, evm.TU.supercontig_46.62, evm.TU.supercontig_527.4, evm.TU.supercontig_557.4,
evm.TU.supercontig_119.54, evm.TU.supercontig_8.97, evm.TU.supercontig_6.276, evm.TU.supercontig_3.187, evm.TU.supercontig_29.105, evm.TU.supercontig_369.2, evm.TU.supercontig_106.31, evm.TU.supercontig_92.22, evm.TU.supercontig_17.104, evm.TU.supercontig_75.123, evm.TU.supercontig_4.140, evm.TU.supercontig_83.75, evm.TU.supercontig_15.88, evm.TU.supercontig_95.70, evm.TU.supercontig_3.165, evm.TU.supercontig_200.24, evm.TU.supercontig_8.237, evm.TU.supercontig_25.149, evm.TU.supercontig_19.254, evm.TU.supercontig_337.3, evm.TU.supercontig_1414.1, evm.TU.supercontig_25.81, evm.TU.supercontig_12.247, evm.TU.supercontig_6.272, evm.TU.supercontig_87.109,
evm.TU.supercontig_99.52, evm.TU.supercontig_483.1, evm.TU.supercontig_33.43, evm.TU.supercontig_998.1, evm.TU.supercontig_91.16, evm.TU.supercontig_193.13, evm.TU.supercontig_1.180, evm.TU.supercontig_92.18, evm.TU.supercontig_47.68, evm.TU.supercontig_97.89, evm.TU.supercontig_7.40, evm.TU.supercontig_78.4, evm.TU.supercontig_77.57, evm.TU.supercontig_36.53, evm.TU.supercontig_1.407, evm.TU.supercontig_221.18, evm.TU.supercontig_60.37, evm.TU.supercontig_3.458, evm.TU.supercontig_14.85, evm.TU.supercontig_586.1, evm.TU.supercontig_3.203, evm.TU.supercontig_184.28, evm.TU.supercontig_92.113, evm.TU.supercontig_64.79, evm.TU.supercontig_2150.2,
evm.TU.supercontig_65.19, evm.TU.supercontig_27.102, evm.TU.supercontig_52.79, evm.TU.supercontig_3.130, evm.TU.supercontig_43.68, evm.TU.supercontig_1565.1, evm.TU.supercontig_36.89, evm.TU.supercontig_3.144, evm.TU.supercontig_57.12, evm.TU.supercontig_146.30, evm.TU.supercontig_1180.1, evm.TU.supercontig_72.53, evm.TU.supercontig_36.84, evm.TU.supercontig_228.24, evm.TU.supercontig_18.165, evm.TU.supercontig_145.14, evm.TU.supercontig_8.204, evm.TU.supercontig_20.5, evm.TU.supercontig_94.44, evm.TU.supercontig_65.41, evm.TU.supercontig_8.247, evm.TU.supercontig_28.111, evm.TU.supercontig_16.130, evm.TU.supercontig_4.123, evm.TU.supercontig_258.7,
evm.TU.supercontig_14.10, evm.TU.supercontig_144.5, evm.TU.supercontig_20.37, evm.TU.supercontig_203.4, evm.TU.supercontig_99.54, evm.TU.supercontig_43.138, evm.TU.supercontig_1617.1, evm.TU.supercontig_52.94, evm.TU.supercontig_26.245, evm.TU.supercontig_26.304, evm.TU.supercontig_33.184, evm.TU.supercontig_28.102, gevm.TU.contig_28082.3, evm.TU.supercontig_3.487, evm.TU.supercontig_36.91, evm.TU.supercontig_84.89, evm.TU.supercontig_18.16, evm.TU.supercontig_18.125, evm.TU.supercontig_92.120, evm.TU.supercontig_2.28, evm.TU.supercontig_72.39, evm.TU.supercontig_21.230, evm.TU.supercontig_3.195, evm.TU.supercontig_195.32, evm.TU.supercontig_13.63,
evm.TU.supercontig_24.36, evm.TU.supercontig_128.25, evm.TU.supercontig_78.21, evm.TU.supercontig_2.368, evm.TU.supercontig_52.127, evm.TU.supercontig_141.15, evm.TU.supercontig_59.87, evm.TU.supercontig_21.239, evm.TU.supercontig_52.83, evm.TU.supercontig_21.4, evm.TU.supercontig_87.36, evm.TU.supercontig_75.117, evm.TU.supercontig_62.35, evm.TU.supercontig_19.261, evm.TU.supercontig_28.20, evm.TU.supercontig_2226.1, evm.TU.supercontig_44.29, evm.TU.supercontig_5.168, evm.TU.supercontig_123.19, evm.TU.supercontig_73.34, evm.TU.supercontig_42.107, evm.TU.supercontig_92.38, evm.TU.supercontig_45.27, evm.TU.supercontig_280.2, evm.TU.supercontig_217.8,
evm.TU.supercontig_2.393, evm.TU.supercontig_40.99, evm.TU.supercontig_19.202, evm.TU.supercontig_55.115, evm.TU.supercontig_13.125, evm.TU.supercontig_92.70, evm.TU.supercontig_6.224, evm.TU.supercontig_108.14, evm.TU.supercontig_34.45, evm.TU.supercontig_18.164, evm.TU.supercontig_19.123, evm.TU.supercontig_55.174, evm.TU.supercontig_5.87, evm.TU.supercontig_74.90, evm.TU.supercontig_3.243, evm.TU.supercontig_76.22, evm.TU.supercontig_3.300, evm.TU.supercontig_1017.3, evm.TU.supercontig_173.17, evm.TU.supercontig_523.4, evm.TU.supercontig_2.84, evm.TU.supercontig_119.66, evm.TU.supercontig_116.90, evm.TU.supercontig_1117.1, evm.TU.supercontig_95.63,
evm.TU.supercontig_129.72, evm.TU.supercontig_62.165, evm.TU.supercontig_16.88, evm.TU.supercontig_277.10, evm.TU.supercontig_234.5, evm.TU.supercontig_30.65, evm.TU.supercontig_3.347, evm.TU.supercontig_64.75, evm.TU.supercontig_333.1, evm.TU.supercontig_6.425, evm.TU.supercontig_37.169, evm.TU.supercontig_1337.1, evm.TU.supercontig_82.8, evm.TU.supercontig_65.133, evm.TU.supercontig_1079.2, evm.TU.supercontig_26.194, evm.TU.supercontig_103.36, evm.TU.supercontig_26.33, evm.TU.supercontig_108.60, evm.TU.supercontig_1420.1, evm.TU.supercontig_216.2, evm.TU.supercontig_148.3, evm.TU.supercontig_7.72, evm.TU.supercontig_46.102, evm.TU.supercontig_73.93,
evm.TU.supercontig_5.193, evm.TU.supercontig_8.67, evm.TU.supercontig_122.3, evm.TU.supercontig_41.27, evm.TU.supercontig_21.192, evm.TU.supercontig_65.43, evm.TU.supercontig_216.4, evm.TU.supercontig_54.84, evm.TU.supercontig_62.63, evm.TU.supercontig_8.82, evm.TU.supercontig_52.102, evm.TU.supercontig_9.272, evm.TU.supercontig_17.182, evm.TU.supercontig_67.54, evm.TU.supercontig_146.6, evm.TU.supercontig_6.382, evm.TU.supercontig_149.7, evm.TU.supercontig_29.94, evm.TU.supercontig_68.7, evm.TU.supercontig_205.30, evm.TU.supercontig_84.20, evm.TU.supercontig_28.163, evm.TU.supercontig_104.45, evm.TU.supercontig_848.1, evm.TU.supercontig_55.134,
evm.TU.supercontig_21.62, evm.TU.supercontig_26.154, evm.TU.supercontig_92.71, evm.TU.supercontig_82.32, evm.TU.supercontig_35.82, evm.TU.supercontig_21.59, evm.TU.supercontig_312.1, evm.TU.supercontig_130.8, evm.TU.supercontig_106.115, evm.TU.supercontig_8.185, evm.TU.supercontig_151.27, evm.TU.supercontig_75.73, evm.TU.supercontig_13.179, evm.TU.supercontig_211.21, gevm.TU.contig_27379.1, evm.TU.supercontig_53.85, evm.TU.supercontig_1066.1, evm.TU.supercontig_863.3, evm.TU.supercontig_124.22, evm.TU.supercontig_190.30, evm.TU.supercontig_21.78, evm.TU.supercontig_119.91, evm.TU.supercontig_34.102, evm.TU.supercontig_22.44, evm.TU.supercontig_193.12,
evm.TU.supercontig_28.133, evm.TU.supercontig_52.73, evm.TU.supercontig_150.19, evm.TU.supercontig_6.130, evm.TU.supercontig_29.9, evm.TU.supercontig_42.161, evm.TU.supercontig_190.8, evm.TU.supercontig_18.176, evm.TU.supercontig_1718.2, evm.TU.supercontig_48.145, evm.TU.supercontig_87.62, evm.TU.supercontig_34.122, evm.TU.supercontig_16.197, evm.TU.supercontig_103.96, evm.TU.supercontig_42.50, evm.TU.supercontig_2.370, evm.TU.supercontig_57.71, evm.TU.supercontig_27.1, evm.TU.supercontig_12.191, evm.TU.supercontig_166.24, evm.TU.supercontig_124.11, evm.TU.supercontig_42.42, evm.TU.supercontig_19.178, evm.TU.supercontig_170.6, evm.TU.supercontig_69.37,
evm.TU.supercontig_8.290, evm.TU.supercontig_138.13, evm.TU.supercontig_132.38, evm.TU.supercontig_51.158, evm.TU.supercontig_50.58, evm.TU.supercontig_118.44, evm.TU.supercontig_67.48, evm.TU.supercontig_107.59, evm.TU.supercontig_64.67, evm.TU.supercontig_26.223, evm.TU.supercontig_51.134, evm.TU.supercontig_81.102, evm.TU.supercontig_3.510, evm.TU.supercontig_147.28, evm.TU.supercontig_7.157, evm.TU.supercontig_164.4, evm.TU.supercontig_1346.2, evm.TU.supercontig_327.4, evm.TU.supercontig_3.242, evm.TU.supercontig_21.121, evm.TU.supercontig_151.38, evm.TU.supercontig_79.31, evm.TU.supercontig_33.87, evm.TU.supercontig_61.39, evm.TU.supercontig_3.430,
evm.TU.supercontig_141.16, evm.TU.supercontig_119.49, evm.TU.supercontig_24.71, evm.TU.supercontig_76.21, evm.TU.supercontig_80.95, evm.TU.supercontig_48.114, evm.TU.supercontig_109.31, evm.TU.supercontig_86.75, evm.TU.supercontig_16.193, evm.TU.supercontig_35.11, evm.TU.supercontig_5.64, evm.TU.supercontig_58.47, evm.TU.supercontig_17.124, evm.TU.supercontig_65.53, evm.TU.supercontig_65.100, evm.TU.supercontig_91.70, evm.TU.supercontig_191.3, evm.TU.supercontig_39.72, evm.TU.supercontig_6.430, evm.TU.supercontig_29.111, evm.TU.supercontig_53.166, evm.TU.supercontig_3.47, evm.TU.supercontig_151.14, evm.TU.supercontig_6.94, evm.TU.supercontig_603.4,
evm.TU.contig_30133, evm.TU.supercontig_1227.1, evm.TU.supercontig_113.8, gevm.TU.contig_24415.6, evm.TU.supercontig_369.1, evm.TU.supercontig_91.33, evm.TU.supercontig_14.180, evm.TU.supercontig_2.248, evm.TU.supercontig_24.37, evm.TU.supercontig_96.35, evm.TU.supercontig_19.105, evm.TU.supercontig_14.224, evm.TU.supercontig_84.26, evm.TU.supercontig_33.17, evm.TU.supercontig_3.77, evm.TU.supercontig_195.40, evm.TU.supercontig_2.154, evm.TU.supercontig_125.58, evm.TU.supercontig_75.13, evm.TU.supercontig_13.248, evm.TU.supercontig_13.107, evm.TU.supercontig_94.12, evm.TU.supercontig_104.113, evm.TU.supercontig_50.164, evm.TU.supercontig_91.32,
evm.TU.supercontig_49.5, evm.TU.supercontig_136.31, evm.TU.supercontig_197.14, evm.TU.supercontig_27.237, evm.TU.supercontig_264.17, evm.TU.supercontig_23.25

Regulon: evm.TU.supercontig_259.2 targets
